A KEGG organism pathway
Organism: Kosakonia oryzendophytica (Prokaryotes > Bacteria > Enterobacteria > Kosakonia)
The steps and any description are KEGG's general ones. This genome's genes are matched to them by orthology.
Only part of this genome's gene assignments is listed here.

Reactions
- Cyclohexane-1-carboxylate => trans-4-Hydroxycyclohexanecarboxylate. Cyclohexane-1-carboxylate + 2 Reduced ferredoxin + Oxygen + 2 H+ <=> trans-4-Hydroxycyclohexanecarboxylate + 2 Oxidized ferredoxin + H2O (R13327, EC 1.14.15.40). Catalysed by ferredoxin, 2Fe-2S: fdx (O9K67_06585).
- 3-Oxoadipyl-CoA => Succinyl-CoA + Acetyl-CoA. Succinyl-CoA + Acetyl-CoA <=> CoA + 3-Oxoadipyl-CoA (R00829, EC 2.3.1.16). Catalysed by acetyl-CoA acyltransferase: fadI (O9K67_07495), fadA (O9K67_23450).
- 3-Hydroxypimeloyl-CoA => 3-Oxopimeloyl-CoA. 3-Hydroxypimeloyl-CoA + NAD+ <=> 3-Oxopimeloyl-CoA + NADH + H+ (R05305, EC 1.1.1.35). Catalysed by 3-hydroxyacyl-CoA dehydrogenase / enoyl-CoA hydratase / 3-hydroxybutyryl-CoA epimerase: fadJ (O9K67_07500); 3-hydroxyacyl-CoA dehydrogenase / enoyl-CoA hydratase / 3-hydroxybutyryl-CoA epimerase / enoyl-CoA isomerase: fadB (O9K67_23445).
- 3-Oxopimeloyl-CoA => Glutaryl-CoA. 3-Oxopimeloyl-CoA + CoA <=> Glutaryl-CoA + Acetyl-CoA (R05586, EC 2.3.1.16). Catalysed by acetyl-CoA acyltransferase: fadI, fadA.
- Crotonoyl-CoA => (S)-3-Hydroxybutanoyl-CoA. (S)-3-Hydroxybutanoyl-CoA <=> Crotonoyl-CoA + H2O (R03026, EC 4.2.1.17). Catalysed by 3-hydroxyacyl-CoA dehydrogenase / enoyl-CoA hydratase / 3-hydroxybutyryl-CoA epimerase: fadJ; 3-hydroxyacyl-CoA dehydrogenase / enoyl-CoA hydratase / 3-hydroxybutyryl-CoA epimerase / enoyl-CoA isomerase: fadB.
- Acetoacetyl-CoA => Acetyl-CoA. 2 Acetyl-CoA <=> CoA + Acetoacetyl-CoA (R00238, EC 2.3.1.16, 2.3.1.9). Catalysed by acetyl-CoA C-acetyltransferase: O9K67_04460, O9K67_18675; acetyl-CoA acyltransferase: fadI, fadA.

This pathway is Benzoate degradation - Kosakonia oryzendophytica.
KEGG pathway koo00362
Class: Metabolism > Xenobiotics biodegradation and metabolism
